Protein sumoylation in Tilletia indica

Class: Protein modification. Proteins placed by automatic annotation (unreviewed entries).

Other members. Genes: A4X13_0g3166 (A0A177TEI9), A4X13_0g3332 (A0A177TW58), A4X13_0g1836 (A0A177TWL7)
